# Carbohydrate metabolism > plastidial glycolysis > pyruvate kinase

Organism: Physcomitrium patens
Source: MapMan bin assignment (PLAZA 5.0)

Genes assigned to this bin (7):
- LOC112295924 (pyruvate kinase isozyme A, chloroplastic)
- LOC112275235 (pyruvate kinase isozyme A, chloroplastic)
- LOC112292380 (pyruvate kinase isozyme G, chloroplastic)
- LOC112281031 (pyruvate kinase isozyme A, chloroplastic)
- LOC112289857 (pyruvate kinase isozyme A, chloroplastic)
- LOC112280256 (pyruvate kinase isozyme A, chloroplastic)
- LOC112289845 (pyruvate kinase isozyme G, chloroplastic)

Identifier: 3.12.8
Parent bin: Carbohydrate metabolism > plastidial glycolysis
